Organism: Serratia odorifera DSM 4582. Proteins placed by automatic annotation (unreviewed entries).

Sub-pathway: acetyl-CoA from acetate
Step 1 of 2: acetate kinase (EC 2.7.2.1). Genes: ackA (HMPREF0758_2780, D4E3N0)
  acetate + ATP = acetyl phosphate + ADP [RHEA:11352]
Step 2 of 2: phosphate acetyltransferase (EC 2.3.1.8). Genes: pta (HMPREF0758_2779, D4E3M9)
  acetyl-CoA + phosphate = acetyl phosphate + CoA [RHEA:19521]

Pathway: acetyl-CoA biosynthesis (metabolic intermediate biosynthesis) in Serratia odorifera DSM 4582.
